Malonyl-CoA biosynthesis in Helicobacter ganmani

Class: Lipid metabolism. Proteins placed by automatic annotation (unreviewed entries).

Sub-pathway: malonyl-CoA from acetyl-CoA
Step 1 of 1: biotin carboxylase (EC 6.3.4.14). Genes: CQA43_09110 (A0A3D8IA01)
  N(6)-biotinyl-L-lysyl-[protein] + hydrogencarbonate + ATP = N(6)-carboxybiotinyl-L-lysyl-[protein] + ADP + phosphate + H(+) [RHEA:13501]
Step 1 of 1: acetyl-CoA carboxytransferase (EC 2.1.3.15). Genes: accA (CQA43_08025, A0A3D8IA52), accD (CQA43_01180, A0A3D8IHN1)
  N(6)-carboxybiotinyl-L-lysyl-[protein] + acetyl-CoA = N(6)-biotinyl-L-lysyl-[protein] + malonyl-CoA [RHEA:54728]
